Organism: Petunia axillaris
Source: MapMan bin assignment (PLAZA 5.0)

Genes assigned to this bin (1):
- Peaxi162Scf00240g00106

MapMan bin: Protein biosynthesis > ribosome biogenesis > small ribosomal subunit (SSU) > SSU proteome > component RPS3
Identifier: 17.1.3.1.3
Parent bin: Protein biosynthesis > ribosome biogenesis > small ribosomal subunit (SSU) > SSU proteome
